# Cobalamin transport and metabolism - Marmota marmota marmota (Alpine marmot)
KEGG pathway mmma04980
Organism: Marmota marmota marmota (Alpine marmot) (Eukaryotes > Animals > Mammals > Rodents)
Genes are placed on KEGG's reference pathway by orthology. The organism may not use every step.
Class: Organismal Systems > Digestive system

Interactions and regulation (reference wiring, genes placed by orthology)
* Tcn1 binds Cyanocobalamin/Methylcobalamin/Cobamide coenzyme.
* Znf76/Znf143 binds Hcfc1.
* Znf76/Znf143 is linked to Thap11 (relation type not given).
* Hcfc1 induces expression of Mmachc.
* Mmab activates Cob(II)alamin by binding.
* Cobamide coenzyme activates Mmut.
* Cobamide coenzyme binds Mmaa.
* Mmaa binds Mmut.
* Cblif binds Cyanocobalamin/Methylcobalamin/Cobamide coenzyme.
* Tcn2 binds Cyanocobalamin/Methylcobalamin/Cobamide coenzyme.
* Tcn2 binds Cd320.
* Cd320 binds Tcn2.
* Tcn2 dissociates from Cyanocobalamin/Methylcobalamin/Cobamide coenzyme.
* Hydroxocobalamin/Cyanocobalamin/Methylcobalamin activates Mmachc by binding.
* Cob(II)alamin binds Mmadhc.
* Cob(II)alamin activates Mmadhc by binding.
* Mmadhc changes state to Cob(II)alamin.
* [Methionine synthase]-cob(II)alamin activates Mtrr by binding.

Genes
* Mtr (107157935): methionine synthase isoform X2 [K00548; EC 2.1.1.13]
* Mtrr (107146369): methionine synthase reductase isoform X1 [K00597; EC 1.16.1.8]
* Mmab (107154632): corrinoid adenosyltransferase MMAB isoform X1 [K00798; EC 2.5.1.17]
* Mmut (107143983): methylmalonyl-CoA mutase, mitochondrial isoform X1 [K01847; EC 5.4.99.2]
* Abcd4 (107149191): lysosomal cobalamin transporter ABCD4 isoform X2 [K05678; EC 7.6.2.8]
* Cd320 (107157481): CD320 antigen [K06734]
* Mmaa (107141245): GTPase [K07588; EC 3.6.5.-]
* Prdx1 (107141824): peroxiredoxin-1 [K13279; EC 1.11.1.24]
* Cblif (107135868): gastric intrinsic factor [K14615]
* Lmbrd1 (107144030): lysosomal cobalamin transport escort protein LMBD1 [K14617]
* Mmachc (107141823): cyanocobalamin reductase / alkylcobalamin dealkylase [K14618; EC 1.16.1.6, 2.5.1.151]
* Tcn2 (107158485): transcobalamin-2 [K14619]
* Hcfc1 (107160269): host cell factor 1 [K14966]
* Znf76 (107143826): zinc finger protein 143/76 [K20828]
* Znf143 (107157991): zinc finger protein 143/76 [K20828]
* Thap11 (107150976): THAP domain-containing protein 11 [K23211]
* Tcn1 (107135869): transcobalamin-1 [K25741]
* Mmadhc (107136846): cobalamin trafficking protein CblD [K26006]
